Organism: Caenorhabditis elegans

Inferred computationally, by protein orthology, from the curated human pathway; names of forms and residue numbers follow that pathway's proteins.

Steps in order:

Step 1: DLCL is acylated to MLCL by LCLAT1 (ER)
Reaction: DLCL [endoplasmic reticulum membrane] + acyl-CoA [cytosol] → CoA-SH [cytosol] + MLCL [endoplasmic reticulum membrane]
Enzyme or catalyst: acl-8 [endoplasmic reticulum membrane], obsolete O-acyltransferase activity (EC 2.3.1)
Where:
  DLCL = 2,2'-dilysocardiolipin(2-)
  CoA-SH = coenzyme A(4-)
  MLCL = 2-monolysocardiolipin
References, PMID: 19075029
Followed by: step 7

Step 2: MLCL and PC are converted to CL and 1-acyl LPC by TAZ (IM) (Reversible)
Reaction: PC + MLCL → CL + 1-acyl LPC
Takes place in: mitochondrial inner membrane
Enzyme or catalyst: acl-3, obsolete O-acyltransferase activity (EC 2.3.1)
Where:
  PC = 1,2-diacyl-sn-glycero-3-phosphocholine
  CL = cardiolipin
  1-acyl LPC = 1-O-acyl-sn-glycero-3-phosphocholine(1+)
References, PMID: 17082194, 19416660, 14551214
Followed by: step 6, step 4

Step 3: MLCL and PE are converted to CL and 1-acyl LPE by TAZ (IM) (Reversible)
Reaction: PE + MLCL → CL + 1-acyl LPE
Takes place in: mitochondrial inner membrane
Enzyme or catalyst: acl-3, obsolete O-acyltransferase activity (EC 2.3.1)
Where:
  PE = phosphatidylethanolamine zwitterion
  1-acyl LPE = 1-acyl-sn-glycero-3-phosphoethanolamine
References, PMID: 17082194, 19416660, 14551214
Followed by: step 6, step 4

Step 4: CL and 1-acyl LPC are converted to MLCL and PC by TAZ (IM) (Reversible)
Reaction: CL + 1-acyl LPC → PC + MLCL
Takes place in: mitochondrial inner membrane
Enzyme or catalyst: acl-3, 1-acylglycerophosphocholine O-acyltransferase activity (EC 2.3.1.23)
References, PMID: 17082194, 19416660, 14551214
Follows, from another pathway: PG and CDP-DAG are converted to CL by CRLS1
Followed by: step 5

Step 5: MLCL is acylated to CL by HADH (IM)
Reaction: MLCL [mitochondrial inner membrane] + acyl-CoA [mitochondrial matrix] → CL [mitochondrial inner membrane] + CoA [mitochondrial matrix]
Enzyme or catalyst: HADH octamer [mitochondrial inner membrane], obsolete O-acyltransferase activity (EC 2.3.1)
Where:
  CoA = coenzyme A(4-)
  HADH octamer = complex of 4 hadb-1, 4 ech-1.2
References, PMID: 19737925
Followed by: step 6, step 4

Step 6: CL and 1-acyl LPE are converted to MLCL and PE by TAZ (IM) (Reversible)
Reaction: CL + 1-acyl LPE → PE + MLCL
Takes place in: mitochondrial inner membrane
Enzyme or catalyst: acl-3, 1-acylglycerol-3-phosphate O-acyltransferase activity (EC 2.3.1.51)
References, PMID: 17082194, 19416660, 14551214
Follows, from another pathway: PG and CDP-DAG are converted to CL by CRLS1
Followed by: step 5

Step 7: MLCL is acylated to CL by LCLAT1 (ER)
Reaction: acyl-CoA [cytosol] + MLCL [endoplasmic reticulum membrane] → CL [endoplasmic reticulum membrane] + CoA-SH [cytosol]
Enzyme or catalyst: acl-8 [endoplasmic reticulum membrane], obsolete O-acyltransferase activity (EC 2.3.1)
References, PMID: 15152008, 19075029

Genes (4): acl-3, acl-8, ech-1.2, hadb-1

Name of the pathway: Acyl chain remodeling of CL
Reactome R-CEL-1482798; GO: cardiolipin acyl-chain remodeling (GO:0035965)

Part of: Glycerophospholipid biosynthesis

References, PMID: 19737925, 19416660, 9487141, 15152008, 14551214, 19075029, 19741254